Proteasome - Indicator indicator (greater honeyguide)
KEGG pathway iin03050
Organism: Indicator indicator (greater honeyguide) (Eukaryotes > Animals > Birds > other Telluraves)
Genes are placed on KEGG's reference pathway by orthology. The organism may not use every step.
Only part of this genome's gene assignments is listed here.
Class: Genetic Information Processing > Folding, sorting and degradation

## Genes
* PSMA1 (128973865): 20S proteasome subunit alpha 6 [K02725; EC 3.4.25.1]
* PSMA2 (128969896): 20S proteasome subunit alpha 2 [K02726; EC 3.4.25.1]
* PSMA3 (128966805): 20S proteasome subunit alpha 7 [K02727; EC 3.4.25.1]
* PSMA4 (128972044): 20S proteasome subunit alpha 3 [K02728; EC 3.4.25.1]
* PSMA6 (128981362): 20S proteasome subunit alpha 1 [K02730; EC 3.4.25.1]
* PSMA7 (128974994): 20S proteasome subunit alpha 4 [K02731; EC 3.4.25.1]
* PSMB1 (128979412): 20S proteasome subunit beta 6 [K02732; EC 3.4.25.1]
* PSMB2 (128977701): 20S proteasome subunit beta 4 [K02734; EC 3.4.25.1]
* PSMB7 (128976277): proteasome subunit beta type-7 [K02739; EC 3.4.25.1]
* PSMD2 (128970891): 26S proteasome regulatory subunit N1 [K03028]
* PSMD14 (128967039): 26S proteasome regulatory subunit N11 [K03030]
* PSMD3 (128978814): 26S proteasome regulatory subunit N3 [K03033]
* PSMD12 (128976440): 26S proteasome regulatory subunit N5 [K03035]
* PSMD11 (128978529): 26S proteasome regulatory subunit N6 [K03036]
* PSMD6 (128971664): 26S proteasome regulatory subunit N7 [K03037]
* PSMD13 (128974165): 26S proteasome regulatory subunit N9 [K03039]
* PSMC6 (128981303): 26S proteasome regulatory subunit T4 [K03064]
* PSMC3 (128981859): 26S proteasome regulatory subunit T5 [K03065]
* IFNG (128981287): interferon gamma [K04687]
* ADRM1 (128974999): 26S proteasome regulatory subunit N13 [K06691]
* PSME3 (128978804): proteasome activator subunit 3 (PA28 gamma) [K06698]
* PSME4 (128968764): proteasome activator subunit 4 [K06699]
* PSMF1 (128975084): proteasome inhibitor subunit 1 (PI31) [K06700]
* SEM1 (128969844): 26 proteasome complex subunit DSS1 [K10881]
* POMP (128967820): proteasome maturation protein [K11599]
